Activation of SMO

Organism: Mus musculus
Source: Reactome R-MMU-5635838

Inferred computationally, by protein orthology, from the curated human pathway; names of forms and residue numbers follow that pathway's proteins.

Evidence (PubMed): 20395968, 14636583, 22981989, 17762891, 20844016, 24845016, 17960137, 19906846, 20412775, 21801010, 24582806, 10966113, 23079593, 19081070, 22986504, 12192414, 15691767, 16459297, 23719536, 17641202, 21356043, 21695114, 16339192, 14614827

Parent pathway: Hedgehog 'on' state

Steps (the source gives no order):

Step 1: CSNK1A1 and ADRBK1 dissociate from p-SMO dimer
Reaction: p6S, T-SMO dimer:CSNK1A1:ADRBK1 [ciliary membrane] → Csnk1a1 [cilium] + Adrbk1 (Grk2) [cilium] + p6S, T-SMO dimer [ciliary membrane]
Where:
  p6S, T-SMO dimer:CSNK1A1:ADRBK1 = complex of Csnk1a1, Adrbk1 (Grk2), p6S, T-SMO dimer
  p6S, T-SMO dimer = complex of 2 phospho-pS588, S590, T593, S595, S611, S615, S616-SMO (Smo)
  phospho-pS588, S590, T593, S595, S611, S615, S616-SMO (Smo): with O-phospho-L-serine at 588, O-phospho-L-serine at 590, O-phospho-L-threonine at 593, O-phospho-L-serine at 595, O-phospho-L-serine at 611, O-phospho-L-serine at 615, O-phospho-L-serine at 616
Evidence (PubMed): 21695114

Step 2: SMO translocates to the cilium
Reaction: SMO dimer [endocytic vesicle membrane] → SMO dimer [ciliary membrane]
Activated by: Hh-Npp:CDON:PTCH [ciliary membrane] | Hh-Npp:BOC:PTCH1 [ciliary membrane] | Drc4 [cytosol] | Hh-Npp:GAS1:PTCH [ciliary membrane] | SMO dimer:ARRB:KIF3A [endocytic vesicle membrane]
Where:
  SMO dimer = complex of 2 SMO
  Hh-Npp:CDON:PTCH = complex of Hh-Npp, PTCH1, CDON
  Hh-Npp = any of Shh(34-?), DHH(23-?) (Dhh), IHH
  Hh-Npp:BOC:PTCH1 = complex of Hh-Npp, BOC:PTCH1
  BOC:PTCH1 = complex of BOC-1, PTCH1
  Hh-Npp:GAS1:PTCH = complex of Hh-Npp, GAS1, PTCH1
  SMO dimer:ARRB:KIF3A = complex of KIF3A, SMO dimer, ARRB
  ARRB = any of Arrb1, ARRB2
Evidence (PubMed): 18497258, 22981989, 20844016, 15618519, 21659505, 17960137, 16136078, 19196978, 24582806, 10966113, 19948480, 19365551, 22277298, 22986504, 23026747, 23719536, 17641202, 21695114, 19218434

Participating genes (14): Arrb1, Arrb2, Boc, Cdon, Csnk1a1, Dhh, Drc4, Gas1, Grk2, Ihh, Kif3a, Ptch1, Shh, Smo